Lipid IV(A) biosynthesis in Psychrobacter nivimaris

Class: Glycolipid biosynthesis. Proteins placed by automatic annotation (unreviewed entries).

Sub-pathway: lipid IV(A) from (3R)-3-hydroxytetradecanoyl-[acyl-carrier-protein] and UDP-N-acetyl-alpha-D-glucosamine
Step 1 of 6: acyl-[acyl-carrier-protein]--UDP-N-acetylglucosamine O-acyltransferase (EC 2.3.1.129). Genes: lpxA (FQV37_371, A0A6N7C2X9)
  a (3R)-hydroxyacyl-[ACP] + UDP-N-acetyl-alpha-D-glucosamine = a UDP-3-O-[(3R)-3-hydroxyacyl]-N-acetyl-alpha-D-glucosamine + holo-[ACP] [RHEA:67812]
Step 2 of 6: UDP-3-O-acyl-N-acetylglucosamine deacetylase (EC 3.5.1.108). Genes: lpxC (FQV37_896, A0A6N7BVV3)
  a UDP-3-O-[(3R)-3-hydroxyacyl]-N-acetyl-alpha-D-glucosamine + H2O = a UDP-3-O-[(3R)-3-hydroxyacyl]-alpha-D-glucosamine + acetate [RHEA:67816]
Step 4 of 6: UDP-2,3-diacylglucosamine diphosphatase (EC 3.6.1.54). Genes: lpxH (FQV37_41, A0A6N7C5V3)
  UDP-2-N,3-O-bis[(3R)-3-hydroxytetradecanoyl]-alpha-D-glucosamine + H2O = 2-N,3-O-bis[(3R)-3-hydroxytetradecanoyl]-alpha-D-glucosaminyl 1-phosphate + UMP + 2 H(+) [RHEA:25213]
Step 6 of 6: tetraacyldisaccharide 4'-kinase (EC 2.7.1.130). Genes: lpxK (FQV37_1043, A0A6N7C421)
  a lipid A disaccharide + ATP = a lipid IVA + ADP + H(+) [RHEA:67840]
